Organism: Amniculicola lignicola CBS 123094. Proteins placed by automatic annotation (unreviewed entries).

Member: enoyl-CoA hydratase 2 (EC 4.2.1.119); (3R)-hydroxyacyl-CoA dehydrogenase (EC 1.1.1.n12). Genes: P154DRAFT_521175 (A0A6A5WNP7)
  a (3R)-3-hydroxyacyl-CoA = a (2E)-enoyl-CoA + H2O [RHEA:26526]
  a (3R)-3-hydroxyacyl-CoA + NAD(+) = a 3-oxoacyl-CoA + NADH + H(+) [RHEA:32711]
Other members. Genes: P154DRAFT_519873 (A0A6A5WP00)

Pathway: fatty acid beta-oxidation (lipid metabolism) in Amniculicola lignicola CBS 123094.
